Organism: Malus domestica
Source: MapMan bin assignment (PLAZA 5.0)

Genes assigned to this bin (2):
- MD03G1046500
- MD11G1049300

MapMan bin: Coenzyme metabolism > chlorophyll metabolism > chlorophyll biosynthesis > Mg-protoporphyrin IX monomethylester cyclase complex > scaffolding component LCAA
Identifier: 7.13.1.3.2
Parent bin: Coenzyme metabolism > chlorophyll metabolism > chlorophyll biosynthesis > Mg-protoporphyrin IX monomethylester cyclase complex
